Aminoacyl-tRNA biosynthesis - Citrifermentans bemidjiense
KEGG pathway gbm00970
Organism: Citrifermentans bemidjiense (Prokaryotes > Bacteria > Thermodesulfobacteriota > Citrifermentans)
Projected from a reference pathway through KEGG orthologs, so not all of it need apply to this organism.
Class: Genetic Information Processing > Translation

Reactions:
* L-Tyrosine => L-Tyrosyl-tRNA(Tyr). ATP + L-Tyrosine + tRNA(Tyr) <=> AMP + Diphosphate + L-Tyrosyl-tRNA(Tyr) (R02918, EC 6.1.1.1). Catalysed by tyrosyl-tRNA synthetase: tyrS (Gbem_0970).
* L-Alanine => L-Alanyl-tRNA. ATP + L-Alanine + tRNA(Ala) <=> AMP + Diphosphate + L-Alanyl-tRNA (R03038, EC 6.1.1.7). Catalysed by alanyl-tRNA synthetase: alaS (Gbem_3633).
* L-Arginine => L-Arginyl-tRNA(Arg). ATP + L-Arginine + tRNA(Arg) <=> AMP + Diphosphate + L-Arginyl-tRNA(Arg) (R03646, EC 6.1.1.19). Catalysed by arginyl-tRNA synthetase: argS (Gbem_2283).
* L-Asparagine => L-Asparaginyl-tRNA(Asn). ATP + L-Asparagine + tRNA(Asn) <=> AMP + Diphosphate + L-Asparaginyl-tRNA(Asn) (R03648, EC 6.1.1.22). Catalysed by asparaginyl-tRNA synthetase: asnS (Gbem_0882).
* L-Asparaginyl-tRNA(Asn) => L-Aspartyl-tRNA(Asn). L-Asparaginyl-tRNA(Asn) + L-Glutamate + Orthophosphate + ADP <=> L-Aspartyl-tRNA(Asn) + L-Glutamine + ATP + H2O (R04212, EC 6.3.5.6). Catalysed by aspartyl-tRNA(Asn)/glutamyl-tRNA(Gln) amidotransferase subunit A: gatA (Gbem_3644); aspartyl-tRNA(Asn)/glutamyl-tRNA(Gln) amidotransferase subunit B: gatB (Gbem_3645); aspartyl-tRNA(Asn)/glutamyl-tRNA(Gln) amidotransferase subunit C: gatC (Gbem_3643).
* L-Cysteine => L-Cysteinyl-tRNA(Cys). ATP + L-Cysteine + tRNA(Cys) <=> AMP + Diphosphate + L-Cysteinyl-tRNA(Cys) (R03650, EC 6.1.1.16). Catalysed by cysteinyl-tRNA synthetase: cysS (Gbem_3800).
* L-Glutamine => Glutaminyl-tRNA. ATP + L-Glutamine + tRNA(Gln) <=> AMP + Diphosphate + Glutaminyl-tRNA (R03652, EC 6.1.1.18). Catalysed by glutaminyl-tRNA synthetase: glnS (Gbem_3799).
* Glutaminyl-tRNA => L-Glutamyl-tRNA(Gln). Glutaminyl-tRNA + L-Glutamate + Orthophosphate + ADP <=> L-Glutamyl-tRNA(Gln) + L-Glutamine + ATP + H2O (R03905, EC 6.3.5.7). Catalysed by aspartyl-tRNA(Asn)/glutamyl-tRNA(Gln) amidotransferase subunit A: gatA; aspartyl-tRNA(Asn)/glutamyl-tRNA(Gln) amidotransferase subunit B: gatB; aspartyl-tRNA(Asn)/glutamyl-tRNA(Gln) amidotransferase subunit C: gatC.
* Glycine => Glycyl-tRNA(Gly). ATP + Glycine + tRNA(Gly) <=> AMP + Diphosphate + Glycyl-tRNA(Gly) (R03654, EC 6.1.1.14). Catalysed by glycyl-tRNA synthetase alpha chain: glyQ (Gbem_0641); glycyl-tRNA synthetase beta chain: glyS (Gbem_0642).
* L-Histidine => L-Histidyl-tRNA(His). ATP + L-Histidine + tRNA(His) <=> AMP + Diphosphate + L-Histidyl-tRNA(His) (R03655, EC 6.1.1.21). Catalysed by histidyl-tRNA synthetase: hisS (Gbem_3096).
* L-Isoleucine => L-Isoleucyl-tRNA(Ile). ATP + L-Isoleucine + tRNA(Ile) <=> AMP + Diphosphate + L-Isoleucyl-tRNA(Ile) (R03656, EC 6.1.1.5). Catalysed by isoleucyl-tRNA synthetase: ileS (Gbem_3650).
* L-Leucine => L-Leucyl-tRNA. ATP + L-Leucine + tRNA(Leu) <=> AMP + Diphosphate + L-Leucyl-tRNA (R03657, EC 6.1.1.4). Catalysed by leucyl-tRNA synthetase: leuS (Gbem_0751).
* L-Lysine => L-Lysyl-tRNA. ATP + L-Lysine + tRNA(Lys) <=> AMP + Diphosphate + L-Lysyl-tRNA (R03658, EC 6.1.1.6). Catalysed by lysyl-tRNA synthetase, class II: lysS (Gbem_0836).
* L-Methionine => L-Methionyl-tRNA. ATP + L-Methionine + tRNA(Met) <=> AMP + Diphosphate + L-Methionyl-tRNA (R03659, EC 6.1.1.10). Catalysed by methionyl-tRNA synthetase: metG (Gbem_3207).
* L-Methionyl-tRNA + 10-Formyltetrahydrofolate <=> Tetrahydrofolate + N-Formylmethionyl-tRNA (R03940, EC 2.1.2.9). Catalysed by methionyl-tRNA formyltransferase: fmt (Gbem_0635).
* L-Phenylalanine => L-Phenylalanyl-tRNA(Phe). ATP + L-Phenylalanine + tRNA(Phe) <=> AMP + Diphosphate + L-Phenylalanyl-tRNA(Phe) (R03660, EC 6.1.1.20). Catalysed by phenylalanyl-tRNA synthetase alpha chain: pheS (Gbem_1994); phenylalanyl-tRNA synthetase beta chain: pheT (Gbem_1995).
* L-Proline => L-Prolyl-tRNA(Pro). ATP + L-Proline + tRNA(Pro) <=> AMP + Diphosphate + L-Prolyl-tRNA(Pro) (R03661, EC 6.1.1.15). Catalysed by prolyl-tRNA synthetase: proS (Gbem_2891).
* L-Serine => L-Seryl-tRNA(Ser). ATP + L-Serine + tRNA(Ser) <=> AMP + Diphosphate + L-Seryl-tRNA(Ser) (R03662, EC 6.1.1.11). Catalysed by seryl-tRNA synthetase: serS (Gbem_0108).
* L-Threonine => L-Threonyl-tRNA(Thr). ATP + L-Threonine + tRNA(Thr) <=> AMP + Diphosphate + L-Threonyl-tRNA(Thr) (R03663, EC 6.1.1.3). Catalysed by threonyl-tRNA synthetase: thrS (Gbem_1990).
* L-Tryptophan => L-Tryptophanyl-tRNA(Trp). ATP + L-Tryptophan + tRNA(Trp) <=> AMP + Diphosphate + L-Tryptophanyl-tRNA(Trp) (R03664, EC 6.1.1.2). Catalysed by tryptophanyl-tRNA synthetase: trpS (Gbem_2298).
* L-Valine => L-Valyl-tRNA(Val). ATP + L-Valine + tRNA(Val) <=> AMP + Diphosphate + L-Valyl-tRNA(Val) (R03665, EC 6.1.1.9). Catalysed by valyl-tRNA synthetase: valS (Gbem_1531).
* L-Aspartate => L-Aspartyl-tRNA(Asp). tRNA(Asp) + L-Aspartate + ATP <=> L-Aspartyl-tRNA(Asp) + Diphosphate + AMP (R05577, EC 6.1.1.12). Catalysed by aspartyl-tRNA synthetase: aspS (Gbem_2903).
* L-Glutamate => L-Glutamyl-tRNA(Glu). tRNA(Glu) + L-Glutamate + ATP <=> L-Glutamyl-tRNA(Glu) + Diphosphate + AMP (R05578, EC 6.1.1.17). Catalysed by glutamyl-tRNA synthetase: gltX (Gbem_2279).
* L-Serine => L-Seryl-tRNA(Sec). ATP + L-Serine + tRNA(Sec) <=> AMP + Diphosphate + L-Seryl-tRNA(Sec) (R08218, EC 6.1.1.11). Catalysed by seryl-tRNA synthetase: serS.
* L-Seryl-tRNA(Sec) => L-Selenocysteinyl-tRNA(Sec). L-Seryl-tRNA(Sec) + Selenophosphoric acid <=> L-Selenocysteinyl-tRNA(Sec) + Orthophosphate (R08219, EC 2.9.1.1). Catalysed by L-seryl-tRNA(Ser) seleniumtransferase: selA (Gbem_3796).

Other genes on the map:
* Gbem_R0020: tRNA-Ala [K14218]
* Gbem_R0030: tRNA-Ala [K14218]
* Gbem_R0035: tRNA-Ala [K14218]
* Gbem_R0055: tRNA-Ala [K14218]
* Gbem_R0072: tRNA-Ala [K14218]
* Gbem_R0003: tRNA-Arg [K14219]
* Gbem_R0004: tRNA-Arg [K14219]
* Gbem_R0038: tRNA-Arg [K14219]
* Gbem_R0041: tRNA-Arg [K14219]
* Gbem_R0048: tRNA-Arg [K14219]
* Gbem_R0059: tRNA-Arg [K14219]
* Gbem_R0009: tRNA-Asn [K14220]
* Gbem_R0044: tRNA-Asp [K14221]
* Gbem_R0046: tRNA-Asp [K14221]
* Gbem_R0049: tRNA-Cys [K14222]
* Gbem_R0061: tRNA-Gln [K14223]
* Gbem_R0068: tRNA-Gln [K14223]
* Gbem_R0013: tRNA-Glu [K14224]
* Gbem_R0015: tRNA-Glu [K14224]
* Gbem_R0067: tRNA-Glu [K14224]
* Gbem_R0017: tRNA-Gly [K14225]
* Gbem_R0025: tRNA-Gly [K14225]
* Gbem_R0063: tRNA-Gly [K14225]
* Gbem_R0066: tRNA-Gly [K14225]
* Gbem_R0042: tRNA-His [K14226]
* Gbem_R0019: tRNA-Ile [K14227]
* Gbem_R0029: tRNA-Ile [K14227]
* Gbem_R0034: tRNA-Ile [K14227]
* Gbem_R0073: tRNA-Ile [K14227]
* Gbem_R0043: tRNA-Leu [K14228]
* Gbem_R0054: tRNA-Leu [K14228]
* Gbem_R0056: tRNA-Leu [K14228]
* Gbem_R0057: tRNA-Leu [K14228]
* Gbem_R0058: tRNA-Leu [K14228]
* Gbem_R0069: tRNA-Leu [K14228]
* Gbem_R0014: tRNA-Lys [K14229]
* Gbem_R0016: tRNA-Lys [K14229]
* Gbem_R0011: tRNA-Ile [K14230]
* Gbem_R0039: tRNA-Met [K14230]
* Gbem_R0053: tRNA-Met [K14230]
* Gbem_R0062: tRNA-Met [K14230]
* Gbem_R0010: tRNA-Phe [K14231]
* Gbem_R0007: tRNA-Pro [K14232]
* Gbem_R0040: tRNA-Pro [K14232]
* Gbem_R0052: tRNA-Pro [K14232]
* Gbem_R0001: tRNA-Ser [K14233]
* Gbem_R0002: tRNA-Ser [K14233]
* Gbem_R0006: tRNA-Ser [K14233]
* Gbem_R0076: tRNA-Ser [K14233]
* Gbem_R0023: tRNA-Thr [K14234]
* Gbem_R0026: tRNA-Thr [K14234]
* Gbem_R0075: tRNA-Thr [K14234]
* Gbem_R0027: tRNA-Trp [K14235]
* Gbem_R0024: tRNA-Tyr [K14236]
* Gbem_R0045: tRNA-Val [K14237]
* Gbem_R0051: tRNA-Val [K14237]
* Gbem_R0060: tRNA-Val [K14237]
* Gbem_R0047: tRNA-Sec [K14238]
